MapMan bin: Protein modification > phosphorylation > protein kinase (Aurora)
Species: Quercus lobata
Database: MapMan bin assignment (PLAZA 5.0)
Identifier: 18.4.7
Parent bin: Protein modification > phosphorylation

Genes assigned to this bin (3):
- AUR1 (ataurora1)
- AUR3 (ataurora3)
- LOC115991723 (serine/threonine-protein kinase Aurora-3-like)
